One subsystem of EMBL GEMs Aquimarina muelleri DSM 19832, a genome-scale metabolic model of Aquimarina muelleri DSM 19832: 16 reactions and 10 genes.
The model file names no subsystems; reactions are grouped by the subsystem or pathway that their identifiers have in BiGG, VMH, KEGG or MetaCyc, so a group may be only a fragment of its pathway.

1. Alkaline phosphatase  Dihydroneopterin, EC 3.1.3.1
   2-Amino-4-hydroxy-6-(erythro-1,2,3-trihydroxypropyl)dihydropteridine triphosphate + 3 H2O → Dihydroneopterin + 2 H+ + 3 Phosphate  (cytosol)
   Genes: WP_027413849.1

2. Glycolaldehyde dehydrogenase, EC 1.2.1.21
   Glycolaldehyde + H2O + Nicotinamide adenine dinucleotide → Glycolate + 2 H+ + Nicotinamide adenine dinucleotide - reduced  (cytosol)
   Genes: WP_027412250.1 or WP_027413739.1

3. 2-amino-4-hydroxy-6-hydroxymethyldihydropteridine diphosphokinase
   ATP + 2 Amino 4 hydroxy 6 hydroxymethyl 7 8 dihydropteridine → AMP + H+ + 2 Amino 4 hydroxy 6 hydroxymethyl 7 8 dihydropteridine diphosphate  (cytosol)
   Genes: WP_027414248.1

4. Dihydropteroate synthase, EC 2.5.1.15
   4-Aminobenzoate + 2 Amino 4 hydroxy 6 hydroxymethyl 7 8 dihydropteridine diphosphate → Dihydropteroate + Diphosphate  (cytosol)

5. Methylenetetrahydrofolate dehydrogenase (NADP), EC 1.5.1.5
   5,10-Methylenetetrahydrofolate + Nicotinamide adenine dinucleotide phosphate ⇌ 5,10-Methenyltetrahydrofolate + Nicotinamide adenine dinucleotide phosphate - reduced  (cytosol)
   Genes: WP_027414015.1

6. Methenyltetrahydrofolate cyclohydrolase, EC 3.5.4.9
   H2O + 5,10-Methenyltetrahydrofolate ⇌ 10-Formyltetrahydrofolate + H+  (cytosol)
   Genes: WP_027414015.1

7. Formyltetrahydrofolate deformylase, EC 3.5.1.10
   10-Formyltetrahydrofolate + H2O → Formate + H+ + 5,6,7,8-Tetrahydrofolate  (cytosol)
   Genes: WP_027411375.1

8. Formate-tetrahydrofolate ligase, EC 6.3.4.3
   ATP + Formate + 5,6,7,8-Tetrahydrofolate → 10-Formyltetrahydrofolate + ADP + Phosphate  (cytosol)
   Genes: WP_027414015.1

9. Tetrahydrofolate aminomethyltransferase, EC 2.1.2.10
   H2O + 5,10-Methenyltetrahydrofolate → 5-Formyltetrahydrofolate + H+  (cytosol)
   Genes: WP_027413001.1

10. Aminomethyltransferase, EC 2.1.2.10
   5-Formyltetrahydrofolate + H+ → H2O + 5,10-Methenyltetrahydrofolate  (cytosol)
   Genes: WP_027411895.1

11. 5 formethyltetrahydrofolate cyclo ligase, EC 6.3.3.2
   5-Formyltetrahydrofolate + ATP → ADP + 5,10-Methenyltetrahydrofolate + Phosphate  (cytosol)
   Genes: WP_027411895.1

12. 5,10-methylenetetrahydrofolate reductase (NADH), EC 1.5.1.20
   2 H+ + 5,10-Methylenetetrahydrofolate + Nicotinamide adenine dinucleotide - reduced → 5-Methyltetrahydrofolate + Nicotinamide adenine dinucleotide  (cytosol)
   Genes: WP_027410963.1

13. 5,10-methylenetetrahydrofolate reductase (NADH), EC 1.5.1.20
   H+ + 5,10-Methylenetetrahydrofolate + Nicotinamide adenine dinucleotide - reduced → 5-Methyltetrahydrofolate + Nicotinamide adenine dinucleotide  (cytosol)
   Genes: WP_027410963.1

14. 5 10 methylenetetrahydrofolatereductase  NADPH, EC 1.5.1.20
   2 H+ + 5,10-Methylenetetrahydrofolate + Nicotinamide adenine dinucleotide phosphate - reduced → 5-Methyltetrahydrofolate + Nicotinamide adenine dinucleotide phosphate  (cytosol)
   Genes: WP_027410963.1

15. Dihydrofolate reductase
   7,8-Dihydrofolate + Nicotinamide adenine dinucleotide phosphate ⇌ Nicotinamide adenine dinucleotide phosphate - reduced + Folate  (cytosol)
   Genes: WP_027410928.1

16. Folate reductase, EC 1.5.1.3
   Nicotinamide adenine dinucleotide phosphate - reduced + Folate → 7,8-Dihydrofolate + Nicotinamide adenine dinucleotide phosphate  (cytosol)
   Genes: WP_027410928.1

Subsystem: Folate Metabolism